Organism: Manihot esculenta
Source: MapMan bin assignment (MapMan store resource 540)

Subgroup 1 (1):
- LOC110630172 (WD repeat-containing protein 70)

Subgroup 2 (3):
LOC110613422, LOC110626683, LOC110626928

Subgroup 3 (1):
- LOC110609236 (protein ALTERED SEED GERMINATION 2)

COP1-SPA subcomplex (5):
LOC110600703, LOC110612231, LOC110628285, LOC110626089, LOC110614760

MapMan bin: Protein homeostasis > ubiquitin-proteasome system > ubiquitin-fold protein conjugation > Cullin-based ubiquitylation complexes > CUL4-DDB1 E3 ubiquitin ligase complexes > substrate adaptor activities
Identifier: 19.2.2.8.3.4
Parent bin: Protein homeostasis > ubiquitin-proteasome system > ubiquitin-fold protein conjugation > Cullin-based ubiquitylation complexes > CUL4-DDB1 E3 ubiquitin ligase complexes
Child terms with annotated genes: Protein homeostasis > ubiquitin-proteasome system > ubiquitin-fold protein conjugation > Cullin-based ubiquitylation complexes > CUL4-DDB1 E3 ubiquitin ligase complexes > substrate adaptor activities > substrate adaptor (OZS3) (1); Protein homeostasis > ubiquitin-proteasome system > ubiquitin-fold protein conjugation > Cullin-based ubiquitylation complexes > CUL4-DDB1 E3 ubiquitin ligase complexes > substrate adaptor activities > substrate adaptor (ABD1) (3); Protein homeostasis > ubiquitin-proteasome system > ubiquitin-fold protein conjugation > Cullin-based ubiquitylation complexes > CUL4-DDB1 E3 ubiquitin ligase complexes > substrate adaptor activities > substrate adaptor (ASG2) (1); Protein homeostasis > ubiquitin-proteasome system > ubiquitin-fold protein conjugation > Cullin-based ubiquitylation complexes > CUL4-DDB1 E3 ubiquitin ligase complexes > substrate adaptor activities > COP1-SPA substrate adaptor subcomplex (5)
